BUD13: predicted functional interactions
Reactome functional interaction network. Organism: Homo sapiens.

- BUD13 has a predicted functional interaction (classifier score) with ADARB1 (0.89), DHX8 (0.91).